S-adenosyl-L-methionine biosynthesis in Streptomyces adustus

Class: Amino-acid biosynthesis. Proteins placed by automatic annotation (unreviewed entries).

Sub-pathway: S-adenosyl-L-methionine from L-methionine
Step 1 of 1: methionine adenosyltransferase (EC 2.5.1.6). Genes: metK (FNH09_00030, A0A5N8V6V0), metK (FNH09_34695, A0A5N8VQ50)
  L-methionine + ATP + H2O = S-adenosyl-L-methionine + phosphate + diphosphate [RHEA:21080]
